TGF-beta signaling pathway - Argopecten irradians (bay scallop)
KEGG pathway airr04350
Organism: Argopecten irradians (bay scallop) (Eukaryotes > Animals > other Protostomes > Mollusks)
Derived from the reference map by orthology, which does not show that the pathway is active here.
Class: Environmental Information Processing > Signal transduction

The transforming growth factor-beta (TGF-beta) family members, which include TGF-betas, activins and bone morphogenetic proteins (BMPs), are structurally related secreted cytokines found in species ranging from worms and insects to mammals. A wide spectrum of cellular functions such as proliferation, apoptosis, differentiation and migration are regulated by TGF-beta family members. TGF-beta family member binds to the Type II receptor and recruits Type I, whereby Type II receptor phosphorylates and activates Type I. The Type I receptor, in turn, phosphorylates receptor-activated Smads ( R-Smads: Smad1, Smad2, Smad3, Smad5, and Smad8). Once phosphorylated, R-Smads associate with the co-mediator Smad, Smad4, and the heteromeric complex then translocates into the nucleus. In the nucleus, Smad complexes activate specific genes through cooperative interactions with other DNA-binding and coactivator (or co-repressor) proteins.

Interactions and regulation (reference wiring, genes placed by orthology):
* Key: -> activation, -| inhibition, => induced expression, =| repressed expression, --- binding, -+- dissociation, ..> indirect effect, -/- lost interaction, ... state change.
* 138318177 [BMP2]/138324980 [BMP2] -> 138324050 [BMPR1B]/138311181 [ACVR1]
* 138324050 [BMPR1B]/138311181 [ACVR1] -> 138328315 [SMAD5] (phosphorylation)
* 138324050 [BMPR1B]/138311181 [ACVR1] --- 138320949 [BMPR2]; 138306007 [NEO1]
* 138333501 [RGMA] --- 138324050 [BMPR1B]/138311181 [ACVR1]
* 138328315 [SMAD5] -> 138306214 [SMAD4]
* 138318826 [GREM] -| 138318177 [BMP2]/138324980 [BMP2]/138309529 [BMP7]
* 138318177 [BMP2]/138324980 [BMP2]/138309529 [BMP7] -> 138320949 [BMPR2]
* 138321203 [CHRD] -| 138318177 [BMP2]/138324980 [BMP2]/138309529 [BMP7]
* 138322853 [NOG]/138322863 [NOG] -| 138318177 [BMP2]/138324980 [BMP2]/138309529 [BMP7]
* 138314197 [BAMBI] -| 138324050 [BMPR1B]/138311181 [ACVR1]
* the complex of 138306214 [SMAD4] + 138328315 [SMAD5] => 138324736 [ID4]
* 138332294 [ERK] -| 138328315 [SMAD5]; 138306125 [SMAD3]
* 138306125 [SMAD3] -> 138306214 [SMAD4]
* 138325312 [TMEM53] group (138325312 [TMEM53], 138329536 [TMEM53], 138329537 [TMEM53], 138333467 [TMEM53], 138333479 [TMEM53]) -| 138328315 [SMAD5]
* 138304736 [LEMD3] -| 138328315 [SMAD5]; 138306125 [SMAD3]
* 138314197 [BAMBI] -| 138310835 [TGFBR1]
* 138310835 [TGFBR1] -> 138306125 [SMAD3] (phosphorylation)
* 138306331 [SMAD6] -| 138306125 [SMAD3]; 138328315 [SMAD5]
* 138306331 [SMAD6] --- 138323921 [SMURF]
* 138323921 [SMURF] -| 138310835 [TGFBR1]
* 138325981 [MADHIP] -+- 138306125 [SMAD3]
* the complex of 138306214 [SMAD4] + 138306125 [SMAD3] -> the complex of 138308267 [TFDP1] + 138315133 [E2F4_5] + 138315434 [RBL1]
* the complex of 138329311 [SKP1] + 138320822 [CUL1] + 138327994 [RBX1] -| 138306125 [SMAD3]
* 138317639 [SKI] --- the complex of 138325672 [HDAC1_2] + 138306629 [SIN3A]
* the complex of 138317639 [SKI] + 138325672 [HDAC1_2] + 138306629 [SIN3A] -| 138306214 [SMAD4]
* 138325249 [TGIF2] -| 138306125 [SMAD3]
* 138333403 [FST] -| 138314330 [INHBA]
* 138314330 [INHBA] -> 138320346 [ACVR2B]
* 138314330 [INHBA] -| 138324515 [NODAL]
* 138324515 [NODAL] -> 138320346 [ACVR2B]
* 138314197 [BAMBI] -| 138311181 [ACVR1]
* 138311181 [ACVR1] -> 138306125 [SMAD3] (phosphorylation)
* 138317513 [PPP2R1]/138323164 [PPP2C] -> 138332018 [RPS6KB] (dephosphorylation)
* the complex of 138306214 [SMAD4] + 138306125 [SMAD3] => 138323210 [PITX2]

Genes:
* 138321203: chordin-like [K04657]
* 138322853: noggin-2-like [K04658]
* 138322863: noggin-2-like [K04658]
* 138318826: gremlin-2-like [K23318]
* 138333403: follistatin-A-like isoform X1 [K04661]
* 138318177: bone morphogenetic protein 2-like [K21283]
* 138324980: bone morphogenetic protein 2-like [K21283]
* 138309529: protein 60A-like [K16621]
* 138332704: thrombospondin type-1 domain-containing protein 4-like [K23377]
* 138314330: inhibin beta A chain-like isoform X1 [K04667]
* 138324515: nodal homolog [K04666]
* 138324050: bone morphogenetic protein receptor type-1B-like [K13578; EC 2.7.11.30]
* 138311181: activin receptor type-1-like [K04675; EC 2.7.11.30]
* 138320949: bone morphogenetic protein receptor type-2-like [K04671; EC 2.7.11.30]
* 138306007: neogenin-like isoform X1 [K06766]
* 138333501: repulsive guidance molecule A-like [K23096]
* 138310835: TGF-beta receptor type-1-like [K04674; EC 2.7.11.30]
* 138320346: activin receptor type-2B-like [K13596; EC 2.7.11.30]
* 138314197: BMP and activin membrane-bound inhibitor homolog [K10162]
* 138328315: mothers against decapentaplegic homolog 5-like isoform X1 [K16790]
* 138306125: mothers against decapentaplegic homolog 3-like isoform X1 [K23605]
* 138306214: mothers against decapentaplegic homolog 4-like isoform X1 [K04501]
* 138306331: mothers against decapentaplegic homolog 6-like [K04677]
* 138323921: E3 ubiquitin-protein ligase SMURF2-like [K04678; EC 2.3.2.26]
* 138325981: zinc finger FYVE domain-containing protein 16-like isoform X1 [K04679]
* 138327994: E3 ubiquitin-protein ligase RBX1-like [K03868; EC 2.3.2.32]
* 138320822: cullin-1-like [K03347]
* 138329311: S-phase kinase-associated protein 1 [K03094]
* 138332294: mitogen-activated protein kinase 1-like [K04371; EC 2.7.11.24]
* 138325312: transmembrane protein 53-like [K28359]
* 138329536: transmembrane protein 53-like [K28359]
* 138329537: transmembrane protein 53-A-like [K28359]
* 138333467: uncharacterized protein [K28359]
* 138333479: uncharacterized protein [K28359]
* 138304736: inner nuclear membrane protein Man1-like [K19410]
* 138325289: rho-associated protein kinase 2-like isoform X1 [K04514; EC 2.7.11.39]
* 138317513: serine/threonine-protein phosphatase 2A 65 kDa regulatory subunit A alpha isoform-like isoform X1 [K03456]
* 138323164: LOW QUALITY PROTEIN: serine/threonine-protein phosphatase 2A catalytic subunit beta isoform-like [K04382; EC 3.1.3.16]
* 138332018: ribosomal protein S6 kinase beta-1-like [K04688; EC 2.7.11.1]
* 138324736: DNA-binding protein inhibitor ID-2-like [K17695]
* 138315434: retinoblastoma-like protein 1 isoform X1 [K04681]
* 138315133: transcription factor E2F5-like [K04682]
* 138308267: transcription factor Dp-1-like [K04683]
* 138327611: CREB-binding protein-like isoform X1 [K04498; EC 2.3.1.48]
* 138317639: ski oncogene-like [K26503]
* 138306629: paired amphipathic helix protein Sin3a-like isoform X1 [K11644]
* 138325672: probable histone deacetylase 1-B [K06067; EC 3.5.1.98]
* 138325249: homeobox protein TGIF2-like [K19553]
* 138323210: pituitary homeobox x-like [K04686]
